A KEGG organism pathway
Organism: Acidithiobacillus thiooxidans (Prokaryotes > Bacteria > other Pseudomonadota > Acidithiobacillus)
Projected from a reference pathway through KEGG orthologs, so not all of it need apply to this organism.

Reaction sequence 1 (genes listed for only part of it):
Step 1: D-Glyceraldehyde 3-phosphate + Pyruvate <=> 1-Deoxy-D-xylulose 5-phosphate. Pyruvate + D-Glyceraldehyde 3-phosphate <=> 1-Deoxy-D-xylulose 5-phosphate + CO2 (R05636, EC 2.2.1.7). Catalysed by 1-deoxy-D-xylulose-5-phosphate synthase: dxs (GCD22_01395).
Step 2: 1-Deoxy-D-xylulose 5-phosphate => 2-C-Methyl-D-erythritol 4-phosphate. 2-C-Methyl-D-erythritol 4-phosphate + NADP+ <=> 1-Deoxy-D-xylulose 5-phosphate + NADPH + H+ (R05688, EC 1.1.1.267). Catalysed by 1-deoxy-D-xylulose-5-phosphate reductoisomerase: dxr (GCD22_02130).
Step 3: 2-C-Methyl-D-erythritol 4-phosphate => 4-(Cytidine 5'-diphospho)-2-C-methyl-D-erythritol. 2-C-Methyl-D-erythritol 4-phosphate + CTP <=> 4-(Cytidine 5'-diphospho)-2-C-methyl-D-erythritol + Diphosphate (R05633, EC 2.7.7.60). Catalysed by 2-C-methyl-D-erythritol 4-phosphate cytidylyltransferase: ispD (GCD22_00454).
Step 4: 4-(Cytidine 5'-diphospho)-2-C-methyl-D-erythritol => 2-Phospho-4-(cytidine 5'-diphospho)-2-C-methyl-D-erythritol. 4-(Cytidine 5'-diphospho)-2-C-methyl-D-erythritol + ATP <=> 2-Phospho-4-(cytidine 5'-diphospho)-2-C-methyl-D-erythritol + ADP (R05634, EC 2.7.1.148). Catalysed by 4-diphosphocytidyl-2-C-methyl-D-erythritol kinase: ispE (GCD22_03375).
Step 5: 2-Phospho-4-(cytidine 5'-diphospho)-2-C-methyl-D-erythritol => 2-C-Methyl-D-erythritol 2,4-cyclodiphosphate. 2-Phospho-4-(cytidine 5'-diphospho)-2-C-methyl-D-erythritol <=> 2-C-Methyl-D-erythritol 2,4-cyclodiphosphate + CMP (R05637, EC 4.6.1.12). Catalysed by 2-C-methyl-D-erythritol 2,4-cyclodiphosphate synthase: ispF (GCD22_00455).
Step 6: 2-C-Methyl-D-erythritol 2,4-cyclodiphosphate => 1-Hydroxy-2-methyl-2-butenyl 4-diphosphate. 2-C-Methyl-D-erythritol 2,4-cyclodiphosphate + 2 Reduced ferredoxin <=> 1-Hydroxy-2-methyl-2-butenyl 4-diphosphate + H2O + 2 Oxidized ferredoxin (R08689, EC 1.17.7.1). Catalysed by (E)-4-hydroxy-3-methylbut-2-enyl-diphosphate synthase: ispG (GCD22_01130). Alternatively: 1-Hydroxy-2-methyl-2-butenyl 4-diphosphate + H2O + Oxidized flavodoxin <=> 2-C-Methyl-D-erythritol 2,4-cyclodiphosphate + Reduced flavodoxin (R10859, EC 1.17.7.3). Catalysed by (E)-4-hydroxy-3-methylbut-2-enyl-diphosphate synthase: ispG.
Step 7: 1-Hydroxy-2-methyl-2-butenyl 4-diphosphate => Isopentenyl diphosphate. 1-Hydroxy-2-methyl-2-butenyl 4-diphosphate + 2 Reduced ferredoxin + 2 H+ <=> Isopentenyl diphosphate + 2 Oxidized ferredoxin + H2O (R05884, EC 1.17.7.4). Catalysed by 4-hydroxy-3-methylbut-2-en-1-yl diphosphate reductase: ispH (GCD22_03663).
Step 8: Isopentenyl diphosphate <=> Dimethylallyl diphosphate. Reaction R01123. No gene is listed for this step.

Reaction sequence 2 (genes listed for only part of it):
Step 1: Dimethylallyl diphosphate + Isopentenyl diphosphate => Geranyl diphosphate. Dimethylallyl diphosphate + Isopentenyl diphosphate <=> Diphosphate + Geranyl diphosphate (R01658, EC 2.5.1.1). Catalysed by farnesyl diphosphate synthase: ispA (GCD22_01394).
Step 2: Geranyl diphosphate + Isopentenyl diphosphate => trans,trans-Farnesyl diphosphate. Geranyl diphosphate + Isopentenyl diphosphate <=> Diphosphate + trans,trans-Farnesyl diphosphate (R02003, EC 2.5.1.10). Catalysed by farnesyl diphosphate synthase: ispA.
Step 3: trans,trans-Farnesyl diphosphate + Isopentenyl diphosphate => Geranylgeranyl diphosphate. Reaction R02061. No gene is listed for this step.

Further reactions:
* 1-Hydroxy-2-methyl-2-butenyl 4-diphosphate => Dimethylallyl diphosphate. Dimethylallyl diphosphate + 2 Oxidized ferredoxin + H2O <=> 1-Hydroxy-2-methyl-2-butenyl 4-diphosphate + 2 Reduced ferredoxin + 2 H+ (R08210, EC 1.17.7.4). Catalysed by 4-hydroxy-3-methylbut-2-en-1-yl diphosphate reductase: ispH.
* trans,trans-Farnesyl diphosphate => di-trans,poly-cis-Undecaprenyl diphosphate. trans,trans-Farnesyl diphosphate + 8 Isopentenyl diphosphate <=> di-trans,poly-cis-Undecaprenyl diphosphate + 8 Diphosphate (R06447, EC 2.5.1.31). Catalysed by undecaprenyl diphosphate synthase: uppS (GCD22_02132).
* trans,trans-Farnesyl diphosphate => all-trans-Octaprenyl diphosphate. trans,trans-Farnesyl diphosphate + 5 Isopentenyl diphosphate <=> all-trans-Octaprenyl diphosphate + 5 Diphosphate (R09248, EC 2.5.1.90). Catalysed by octaprenyl-diphosphate synthase: ispB (GCD22_03475).

Compounds on the reference map, across all species:
Pyruvate; Acetyl-CoA; D-Glyceraldehyde 3-phosphate; Isopentenyl diphosphate; Dimethylallyl diphosphate; Acetoacetyl-CoA; Geranyl diphosphate; Geranylgeranyl diphosphate; (S)-3-Hydroxy-3-methylglutaryl-CoA; (R)-Mevalonate; trans,trans-Farnesyl diphosphate; (R)-5-Phosphomevalonate; (2E,6E)-Farnesol; (R)-5-Diphosphomevalonate; all-trans-Hexaprenyl diphosphate; cis-1,4-Polyisoprene; 2-trans,6-trans-Farnesal; all-trans-Nonaprenyl diphosphate; all-trans-Octaprenyl diphosphate; all-trans-Heptaprenyl diphosphate; Protein C-terminal S-farnesyl-L-cysteine; di-trans,poly-cis-Undecaprenyl diphosphate; Protein C-terminal S-farnesyl-L-cysteine methyl ester; Phytyl diphosphate; ditrans,polycis-Polyprenyl diphosphate; Polyprenol; 2-C-Methyl-D-erythritol 4-phosphate; 4-(Cytidine 5'-diphospho)-2-C-methyl-D-erythritol; 2-Phospho-4-(cytidine 5'-diphospho)-2-C-methyl-D-erythritol; 1-Deoxy-D-xylulose 5-phosphate; 2-C-Methyl-D-erythritol 2,4-cyclodiphosphate; 1-Hydroxy-2-methyl-2-butenyl 4-diphosphate; Isoprene; 2-cis,6-trans-Farnesyl diphosphate; all-trans-Decaprenyl diphosphate; trans,octacis-Decaprenyl diphosphate; Farnesylcysteine; 2-cis,6-cis-Farnesyl diphosphate; tritrans,heptacis-Undecaprenyl diphosphate; trans,polycis-Polyprenyl diphosphate; S-Farnesyl protein; trans,trans-Farnesyl phosphate; Isopentenyl phosphate; (R)-Mevalonate 3-phosphate; (R)-Mevalonate 3,5-bisphosphate; trans-Anhydromevalonate 5-phosphate

This pathway is Terpenoid backbone biosynthesis - Acidithiobacillus thiooxidans.
KEGG pathway atx00900
Class: Metabolism > Metabolism of terpenoids and polyketides

Terpenoids, also known as isoprenoids, are a large class of natural products consisting of isoprene (C5) units. There are two biosynthetic pathways, the mevalonate pathway and the non-mevalonate pathway or the MEP/DOXP pathway, for the terpenoid building blocks: isopentenyl diphosphate (IPP) and dimethylallyl diphosphate (DMAPP). The action of prenyltransferases then generates higher-order building blocks: geranyl diphosphate (GPP), farsenyl diphosphate (FPP), and geranylgeranyl diphosphate (GGPP), which are the precursors of monoterpenoids (C10), sesquiterpenoids (C15), and diterpenoids (C20), respectively. Condensation of these building blocks gives rise to the precursors of sterols (C30) and carotenoids (C40). The MEP/DOXP pathway is absent in higher animals and fungi, but in green plants the MEP/DOXP and mevalonate pathways co-exist in separate cellular compartments. The MEP/DOXP pathway, operating in the plastids, is responsible for the formation of essential oil monoterpenes and linalyl acetate, some sesquiterpenes, diterpenes, and carotenoids and phytol. The mevalonate pathway, operating in the cytosol, gives rise to triterpenes, sterols, and most sesquiterpenes.

Related pathways:
* Glycolysis / Gluconeogenesis; Ubiquinone and other terpenoid-quinone biosynthesis; Cysteine and methionine metabolism; Carotenoid biosynthesis; Sesquiterpenoid and triterpenoid biosynthesis
